Phospholipid metabolism in Frigidibacter albus

Class: Lipid metabolism. Proteins placed by automatic annotation (unreviewed entries).

Member: acyl phosphate:glycerol-3-phosphate acyltransferase (EC 2.3.1.275). Genes: plsY (GS660_11350, A0A6L8VH07)
  an acyl phosphate + sn-glycerol 3-phosphate = a 1-acyl-sn-glycero-3-phosphate + phosphate [RHEA:34075]
Member: phosphate acyltransferase (EC 2.3.1.274). Genes: plsX (GS660_12210, A0A6L8VI15)
  a fatty acyl-[ACP] + phosphate = an acyl phosphate + holo-[ACP] [RHEA:42292]
